Organism: Selaginella moellendorffii
Source: MapMan bin assignment (PLAZA 5.0)

Genes assigned to this bin (1):
- SMO340G0013

MapMan bin: Carbohydrate metabolism > galactose metabolism > D-galactokinase
Identifier: 3.7.1
Parent bin: Carbohydrate metabolism > galactose metabolism
